Asparagine biosynthesis in Candidatus Thiodiazotropha CDECU1

Genome GCF_963455295.1 (Gammaproteobacteria); 1 of 2 orthologous groups present.

- AsnB, Asparagine synthetase B (glutamine-hydrolyzing) (COG0367; EC 6.3.5.4): R2K28_RS06790 (WP_316368651.1, 643 aa), R2K28_RS15470 (WP_316365781.1, 614 aa), R2K28_RS15540 (WP_316365811.1, 571 aa), R2K28_RS15555 (WP_316365815.1, 636 aa), R2K28_RS18080 (WP_316366662.1, 597 aa)
Not found in this genome: AsnA (COG2502)
